XMP biosynthesis via de novo pathway in Luteimonas yindakuii

Class: Purine metabolism. Proteins placed by automatic annotation (unreviewed entries).

Sub-pathway: XMP from IMP
Step 1 of 1: IMP dehydrogenase (EC 1.1.1.205). Genes: guaB (E4582_03535, A0A4Z1R5W2)
  IMP + NAD(+) + H2O = XMP + NADH + H(+) [RHEA:11708]
